Carbohydrates and related molecules in Roseivivax atlanticus 22II s10s
Subsystem of EMBL GEMs Roseivivax atlanticus 22II s10s, a genome-scale metabolic model of Roseivivax atlanticus 22II s10s. It holds 8 reactions and 5 genes.
The model file names no subsystems; reactions are grouped by the subsystem or pathway that their identifiers have in BiGG, VMH, KEGG or MetaCyc, so a group may be only a fragment of its pathway.

reaction | equation | compartment | EC | gene rule | PMID
ALDD3: Aldehyde dehydrogenase  propanal  NAD | H2O + NAD+ + Propanal → 2 H+ + NADH + Propionate (n-C3:0) | cytosol | - | WP_043843673.1 | -
ALDD31_1: Aldehyde dehydrogenase  aminoacetaldehyde  NAD | H2O + NAD+ + Aminoacetaldehyde → Glycine + H+ + NADH | cytosol | - | WP_043843673.1 | -
ALDD6: Aldehyde dehydrogenase  hexanal  NAD | H2O + NAD+ + Hexanal → 2 H+ + Hexanoate (n-C6:0) + NADH | cytosol | 1.2.1.3, 1.2.1.36, 1.2.1.48 | WP_043843673.1 | -
FORAMD | H2O + Formamide → Formate + Ammonium | cytosol | 3.5.1.49 | WP_043842150.1 | -
GLXCBL: Glyoxalate carboligase | 2 Glyoxylate + H+ → CO2 + 2 Hydroxy 3 oxopropanoate | cytosol | 4.1.1.47 | WP_043846942.1 | -
HOXPRx: 2 hydroxy 3 oxopropionate reductase  NAD | (R)-Glycerate + NAD+ ⇌ H+ + NADH + 2 Hydroxy 3 oxopropanoate | cytosol | 1.1.1, 1.1.1.60 | WP_043843537.1 | -
INSCR: Inositol catabolic reactions  lumped | ATP + 2-Inosose → ADP + Dihydroxyacetone phosphate + 2 H+ + Malonate semialdehyde | cytosol | - | - | -
MLTG6: Maltodextrin glucosidase  dextrin | 2 H2O + Dextrin → 2 D-Glucose | cytosol | - | WP_043841842.1 | -